Lipoprotein biosynthesis (diacylglyceryl transfer) in Neptuniibacter caesariensis

Class: Protein modification. Proteins placed by automatic annotation (unreviewed entries).

Member: phosphatidylglycerol--prolipoprotein diacylglyceryl transferase (EC 2.5.1.145). Genes: lgt (MED92_04589, A0A7U8GSB9)
  L-cysteinyl-[prolipoprotein] + a 1,2-diacyl-sn-glycero-3-phospho-(1'-sn-glycerol) = an S-1,2-diacyl-sn-glyceryl-L-cysteinyl-[prolipoprotein] + sn-glycerol 1-phosphate + H(+) [RHEA:56712]
